L-lysine biosynthesis via DAP pathway in Leptospira kanakyensis

Class: Amino-acid biosynthesis. Proteins placed by automatic annotation (unreviewed entries).

Sub-pathway: (S)-tetrahydrodipicolinate from L-aspartate
Step 1 of 4: aspartate kinase (EC 2.7.2.4). Genes: EHQ18_12745 (A0A6N4PZT7)
  L-aspartate + ATP = 4-phospho-L-aspartate + ADP [RHEA:23776]
Step 3 of 4: 4-hydroxy-tetrahydrodipicolinate synthase (EC 4.3.3.7). Genes: dapA (EHQ18_17650, A0A6N4PZZ7)
  L-aspartate 4-semialdehyde + pyruvate = (2S,4S)-4-hydroxy-2,3,4,5-tetrahydrodipicolinate + H2O + H(+) [RHEA:34171]
Step 4 of 4: 4-hydroxy-tetrahydrodipicolinate reductase (EC 1.17.1.8). Genes: dapB (EHQ18_17645, A0A6N4PUL7)
  (S)-2,3,4,5-tetrahydrodipicolinate + NADP(+) + H2O = (2S,4S)-4-hydroxy-2,3,4,5-tetrahydrodipicolinate + NADPH + H(+) [RHEA:35331]
  (S)-2,3,4,5-tetrahydrodipicolinate + NAD(+) + H2O = (2S,4S)-4-hydroxy-2,3,4,5-tetrahydrodipicolinate + NADH + H(+) [RHEA:35323]

Sub-pathway: LL-2,6-diaminopimelate from (S)-tetrahydrodipicolinate (aminotransferase route)
Step 1 of 1: LL-diaminopimelate aminotransferase (EC 2.6.1.83). Genes: dapL (EHQ18_16130, A0A6N4PS24)
  (2S,6S)-2,6-diaminopimelate + 2-oxoglutarate = (S)-2,3,4,5-tetrahydrodipicolinate + L-glutamate + H2O + H(+) [RHEA:23988]

Sub-pathway: DL-2,6-diaminopimelate from LL-2,6-diaminopimelate
Step 1 of 1: diaminopimelate epimerase (EC 5.1.1.7). Genes: dapF (EHQ18_18660, A0A6N4Q0I0)
  (2S,6S)-2,6-diaminopimelate = meso-2,6-diaminopimelate [RHEA:15393]

Not placed at a step:
Other members. Genes: asd (EHQ18_03050, A0A6N4QLU7)
